Path2Models BMID000000141731: Fatty acid degradation
Organism: Plasmodium berghei (strain Anka)
4 reactions and 4 genes.
The model assigns no subsystems; reactions are grouped by the KEGG pathway of their KEGG reaction, so a group may be only a fragment of its pathway. Arrows are two-way because the pipeline did not curate directions.

1. butanoyl-CoA:acetyl-CoA C-butanoyltransferase (MNXR343_i), EC 2.3.1.155, 2.3.1.16, 2.3.1.9
   CoA + 3-oxohexanoyl-CoA ⇌ acetyl-CoA(4-) + butanoyl-CoA  (intracellular)
   Genes: PB001025_03_0
   KEGG R01177

2. Acetyl-CoA:acetyl-CoA C-acetyltransferase (MNXR341_i), EC 2.3.1.16, 2.3.1.9
   CoA + acetoacetyl-CoA(4-) ⇌ 2 acetyl-CoA(4-)  (intracellular)
   Genes: PB001025_03_0
   KEGG R00238

3. Palmitate:CoA ligase (AMP-forming) (MNXR2003_i), EC 6.2.1.12, 6.2.1.3
   diphosphate(3-) + AMP + palmitoyl-CoA ⇌ palmitate + CoA + ATP  (intracellular)
   Genes: PB000187_03_0 or PB000470_03_0 or PB001116_03_0
   KEGG R01280

4. rubredoxin:NAD+ oxidoreductase (MNXR20782_i), EC 1.18.1.1, 1.18.1.3, 1.18.1.4
   H(+) + 2 a reduced rubredoxin + NAD(+) ⇌ NADH(2-) + 2 an oxidized rubredoxin  (intracellular)
   KEGG R02000

Genes: PB001025_03_0, PB000187_03_0, PB000470_03_0, PB001116_03_0